Organism: Modestobacter muralis. Proteins placed by automatic annotation (unreviewed entries).

Sub-pathway: L-leucine from 3-methyl-2-oxobutanoate
Step 1 of 4: 2-isopropylmalate synthase (EC 2.3.3.13). Genes: leuA (GCU67_10375, A0A6P0ES74)
  3-methyl-2-oxobutanoate + acetyl-CoA + H2O = (2S)-2-isopropylmalate + CoA + H(+) [RHEA:21524]
Step 2 of 4: 3-isopropylmalate dehydratase (EC 4.2.1.33). Genes: leuC (GCU67_15805, A0A6P0EVC2), leuD (GCU67_15800, A0A6P0EXP1)
  (2R,3S)-3-isopropylmalate = (2S)-2-isopropylmalate [RHEA:32287]
Step 3 of 4: 3-isopropylmalate dehydrogenase (EC 1.1.1.85). Genes: leuB (GCU67_15865, A0A6P0EVD2)
  (2R,3S)-3-isopropylmalate + NAD(+) = 4-methyl-2-oxopentanoate + CO2 + NADH [RHEA:32271]
Step 4 of 4: branched-chain-amino-acid transaminase (EC 2.6.1.42). Genes: GCU67_15340 (A0A6P0F2F6)
  L-isoleucine + 2-oxoglutarate = (S)-3-methyl-2-oxopentanoate + L-glutamate [RHEA:24801]
  L-valine + 2-oxoglutarate = 3-methyl-2-oxobutanoate + L-glutamate [RHEA:24813]
  L-leucine + 2-oxoglutarate = 4-methyl-2-oxopentanoate + L-glutamate [RHEA:18321]

Pathway: L-leucine biosynthesis (amino-acid biosynthesis) in Modestobacter muralis.
